Pathway: RNA degradation - Paenimyroides aestuarii
KEGG pathway paae03018
Organism: Paenimyroides aestuarii (Prokaryotes > Bacteria > Bacteroidota > Paenimyroides)
The steps and any description are KEGG's general ones. This genome's genes are matched to them by orthology.
Class: Genetic Information Processing > Folding, sorting and degradation

Genes
eno (NPX36_08145): phosphopyruvate hydratase [K01689; EC 4.2.1.11]
NPX36_02615: polyribonucleotide nucleotidyltransferase [K00962; EC 2.7.7.8]
NPX36_03560: DEAD/DEAH box helicase [K11927; EC 5.6.2.7]
NPX36_10505: DEAD/DEAH box helicase [K11927; EC 5.6.2.7]
NPX36_14055: DEAD/DEAH box helicase [K11927; EC 5.6.2.7]
rnr (NPX36_05090): ribonuclease R [K12573; EC 3.1.13.1]
NPX36_13645: DEAD/DEAH box helicase [K05592; EC 5.6.2.7]
NPX36_01020: RecQ family ATP-dependent DNA helicase [K03654; EC 5.6.2.4]
NPX36_14175: RecQ family ATP-dependent DNA helicase [K03654; EC 5.6.2.4]
rho (NPX36_00565): transcription termination factor Rho [K03628]
rny (NPX36_08975): ribonuclease Y [K18682; EC 3.1.-.-]
pfkA (NPX36_11885): 6-phosphofructokinase [K00850; EC 2.7.1.11]
dnaK (NPX36_00845): molecular chaperone DnaK [K04043]
groL (NPX36_02540): chaperonin GroEL [K04077; EC 5.6.1.7]
ppk1 (NPX36_12635): polyphosphate kinase 1 [K00937; EC 2.7.4.1]
